Organism: Ovis aries

Ligands in cell-cell communication lists:
CLEC1B: listed by ConnectomeDB2025; inferred from the human pair; PMID 17616532, 25458834
LGALS8: listed by ConnectomeDB2025; inferred from the human pair; PMID 19268462

Receptor: PDPN